External stimuli response > pathogen > defense mechanisms > systemic acquired resistance (SAR) > NPR1-interactive transcription factor (TGA)
Actinidia chinensis, MapMan bin assignment (PLAZA 5.0)

Identifier: 26.9.3.1.2
Parent bin: External stimuli response > pathogen > defense mechanisms > systemic acquired resistance (SAR)

Genes assigned to this bin (3):
- Actinidia14865
- Actinidia17695
- Actinidia38164
